Organism: Kalanchoe laxiflora
Source: KlaxifloraCyc enzyme list, placed on PMN pathways by enzyme name (computationally predicted pathway/genome database)

Steps:
1. (2S)-naringenin + 2-oxoglutarate + dioxygen => apigenin + succinate + CO2 + H2O + H+ (EC 1.14.11.22)
   enzyme: flavone synthase, encoded by Kalax.0072s0069
2. (2S)-naringenin + dioxygen + NADPH => apigenin + NADP+ + 2 H2O (EC 1.14.13)
   enzyme: apigenin synthase, encoded by Kalax.0014s0172, Kalax.0831s0015, Kalax.0831s0016, Kalax.0109s0060, Kalax.0109s0059, Kalax.1231s0006
   enzyme: flavone synthase, encoded by Kalax.0072s0069
3. apigenin + a reduced [NADPH-hemoprotein reductase] + dioxygen => luteolin + an oxidized [NADPH-hemoprotein reductase] + H2O (EC 1.14.14.82)
   no enzyme is linked to this step in the database
   follows step 1
4. (2S)-naringenin + dioxygen + NADPH => (2S)-eriodictyol + NADP+ + H2O (EC 1.14.14.82)
   enzyme: flavonoid 3'-monooxygenase, encoded by Kalax.0227s0050, Kalax.0036s0154, Kalax.0003s0211, Kalax.0093s0004, Kalax.0214s0002, Kalax.0001s0045, Kalax.0120s0031, Kalax.0129s0038, Kalax.0120s0030, Kalax.0783s0021, Kalax.0783s0022, Kalax.0783s0023, Kalax.0003s0210, Kalax.0003s0212, Kalax.0577s0015, Kalax.1109s0011, Kalax.1109s0012, Kalax.1109s0013, Kalax.0189s0003, Kalax.0786s0003, Kalax.0196s0001, Kalax.0914s0009, Kalax.0012s0247, Kalax.0028s0135, Kalax.0028s0136, Kalax.0028s0137, Kalax.0028s0138, Kalax.0028s0199, Kalax.0028s0200, Kalax.0101s0031, Kalax.0013s0036
5. (2S)-eriodictyol + 2-oxoglutarate + dioxygen => luteolin + succinate + CO2 + H2O (EC 1.14.11.22)
   enzyme: flavone synthase, encoded by Kalax.0072s0069
6. H+ + (2S)-eriodictyol + NADPH + dioxygen => luteolin + NADP+ + 2 H2O (EC 1.14.13)
   enzyme: flavone synthase, encoded by Kalax.0072s0069
   follows step 4

Genes (38): Kalax.0072s0069, Kalax.0014s0172, Kalax.0831s0015, Kalax.0831s0016, Kalax.0109s0060, Kalax.0109s0059, Kalax.1231s0006, Kalax.0227s0050, Kalax.0036s0154, Kalax.0003s0211, Kalax.0093s0004, Kalax.0214s0002, Kalax.0001s0045, Kalax.0120s0031, Kalax.0129s0038, Kalax.0120s0030, Kalax.0783s0021, Kalax.0783s0022, Kalax.0783s0023, Kalax.0003s0210, Kalax.0003s0212, Kalax.0577s0015, Kalax.1109s0011, Kalax.1109s0012, Kalax.1109s0013, Kalax.0189s0003, Kalax.0786s0003, Kalax.0196s0001, Kalax.0914s0009, Kalax.0012s0247, Kalax.0028s0135, Kalax.0028s0136, Kalax.0028s0137, Kalax.0028s0138, Kalax.0028s0199, Kalax.0028s0200, Kalax.0101s0031, Kalax.0013s0036

Pathway name: luteolin biosynthesis

Identifier: PWY-5060
Pathway class: Flavone Biosynthesis
Linked pathways: (2S)-naringenin -> flavonoid biosynthesis
Evidence in the reference record: experimental
References: PMID 10652133, 3738520, 11130659, 11516175, 16137727, 2221917, 12782296, 11773526

Summary (from the reference record of this pathway):
General background: Flavones such as apigenin and luteolin represent one of the most abundant and important subclasses of the 9000 flavonoids described so far [PMID 10652133]. Flavones belong to the most widespread compounds in plants and have been found in all major land-plant lineages. The biosynthesis of flavones has been studied intensively because of their contribution to unique physiological and developmental processes in plants. Luteolin has a defined role as a signalling molecule involved in the induction and expression of nodulation genes [PMID 3738520]. Flavones in general have been demonstrated to be significantly involved in the evolvement of the preferred attractant for bee pollinators, i.e. blue flower colours which are restricted to the higher developed angiosperm plant families [PMID 11130659]. In addition, flavones possess antioxidative activity [PMID 11516175] frequently employed in the prevention of cancer and coronary heart disease [PMID 16137727]. About the pathway: The oxidation of flavanones to flavones is catalyzed by flavone synthases introducing a double bound between the C atoms 2 and 3 of the C-ring. Interestingly, the biosynthesis of flavone is carried out by two completely different flavone synthases, i.e. flavone synthase I (EC 1.14.11.22) and flavone synthase II. While flavone synthase II (FNS II), a membrane bound cytochrome P450 dependent monooxygenase is found in many plant families the soluble dioxygenase flavone synthase I (FNS I) has only been isolated from members of the Apiacea family to date [PMID 2221917]. FNS I belongs to the family of 2-oxoglutarate-dependent dioxygenases which are involved in many different metabolic processes of plants, bacteria, fungi and animals [PMID 11516175]. Among the five 2-oxoglutarate-dependent enzymes involved in flavonoid biosynthesis (compare flavonol biosynthesis) FNS I is considered highly pathway specific because of its distinct substrate specificity [PMID 12782296]. The flavone synthases I and II catalyze the 2,3-desaturation of the flavanone in one step, i.e. the formation of apigenin from naringnin and luteollin from eriodictyol, respectively (this pathway). Although it had been suggested that FSN I may catalyze a sequential C3 hydroxylation and dehydration a vicinal desaturation without the release of a free intermediate was experimentally verified [PMID 12782296]. The formation of the dihydroxylated B-ring compound luteolin requires an additional hydroxylation step carried out by the cytochrome P450 dependent monooxygenase flavonoid 3'(β)-hydroxylase [PMID 11773526]. The two possible routes leading to luteolin (via eridictyol or apigenin) are displayed in this pathway.
